Model Exported from COBRA Toolbox (emilpaulitz/PCM): photorespiration
Organism: Adiantum capillus-veneris
7 reactions and 12 genes.

1. 5,10-Methylenetetrahydrofolate:glycine hydroxymethyltransferase, EC 2.1.2.1
   H2O, water + Glycine + 5,10-Methylenetetrahydrofolate ⇌ Serine + 5,6,7,8-Tetrahydrofolate  (chloroplast)
   Genes: SHM3

2. dihydrolipoylprotein:NAD+ oxidoreductase, EC 1.8.1.4
   NAD+ + (R)-N6-dihydrolipoyl-L-lysyl-(protein) ⇌ NADH + H+, proton + (R)-N6-lipoyl-L-lysyl-[protein]  (chloroplast)
   Genes: At1g11860 and At1g48030 and At2g35370 and At4g33010

3. glycerate transporter
   Glycerate [chloroplast] ⇌ D-glycerate [cytosol] + photorespiration exchange constraint [chloroplast]

4. glycolate transporter
   Glycolate [chloroplast] ⇌ Glycolate [cytosol] + photorespiration exchange constraint [chloroplast]

5. GCEA kinase, EC 2.7.1.31
   Adenosine 5-triphosphate + Glycerate → Adenosine 5-diphosphate + H+, proton + 3-Phosphoglycerate  (chloroplast)

6. RuBisCO, EC 4.1.1.39
   O2, oxygen + Ribulose 1,5-bisphosphate + 3 rubisco carboxylation/oxygenation constraint → 2 H+, proton + 3-Phosphoglycerate + 2-Phosphoglycolate  (chloroplast)
   Genes: ((lcl_JABFUD020000001.1_prot_KAI5084060.1_279 or rbcL_GeneID:807346_ribulose) and At1g67090) or ((lcl_JABFUD020000001.1_prot_KAI5084060.1_279 or rbcL_GeneID:807346_ribulose) and At5g38410) or ((lcl_JABFUD020000001.1_prot_KAI5084060.1_279 or rbcL_GeneID:807346_ribulose) and At5g38420) or ((lcl_JABFUD020000001.1_prot_KAI5084060.1_279 or rbcL_GeneID:807346_ribulose) and At5g38430)

7. 2-phosphoglycolate phosphohydrolase, EC 3.1.3.18
   H2O, water + 2-Phosphoglycolate → Orthophosphate + Glycolate  (chloroplast)
   Genes: lcl_JABFUD020000002.1_prot_KAI5083388.1_964

Genes: SHM3, lcl_JABFUD020000002.1_prot_KAI5083388.1_964, At1g11860, At1g48030, At2g35370, At4g33010, lcl_JABFUD020000001.1_prot_KAI5084060.1_279, rbcL_GeneID:807346_ribulose, At1g67090, At5g38410, At5g38420, At5g38430